A KEGG organism pathway
Organism: Thalassotalea nanhaiensis (Prokaryotes > Bacteria > other Gammaproteobacteria > Thalassotalea)
The steps and any description are KEGG's general ones. This genome's genes are matched to them by orthology.
Only part of this genome's gene assignments is listed here.

[Genes]
- dnaB (RI845_03520): replicative DNA helicase [K02314; EC 5.6.2.3]
- dnaG (RI845_15570): DNA primase [K02316; EC 2.7.7.101]
- polA (RI845_18640): DNA polymerase I [K02335; EC 2.7.7.7]
- dnaE (RI845_11900): DNA polymerase III subunit alpha [K02337; EC 2.7.7.7]
- dnaN (RI845_00010): DNA polymerase III subunit beta [K02338; EC 2.7.7.7]
- holA (RI845_05450): DNA polymerase III subunit delta [K02340; EC 2.7.7.7]
- dnaX (RI845_12885): DNA polymerase III subunit gamma/tau [K02343; EC 2.7.7.7]
- ssb (RI845_03705): single-strand DNA-binding protein [K03111]
- rnhB (RI845_11905): ribonuclease HII [K03470; EC 3.1.26.4]

This pathway is DNA replication - Thalassotalea nanhaiensis.
KEGG pathway tnn03030
Class: Genetic Information Processing > Replication and repair
